Organism: Listeria kieliensis. Proteins placed by automatic annotation (unreviewed entries).

Member. Genes: UR08_10365 (A0A3D8TRG1)
  2 a quinol + O2 = 2 a quinone + 2 H2O [RHEA:55376]

Pathway: oxidative phosphorylation (energy metabolism) in Listeria kieliensis.
